β-alanine betaine biosynthesis

Organism: Sorghum bicolor
Source: SorghumCyc 1.0.1 (computationally predicted pathway/genome database)

Identifier: PWY-4021
Pathway class: Betaine Biosynthesis; Amino Acids Degradation
Expected taxonomic range: Plumbaginaceae
Evidence: computational

Steps:
1. β-alanine + S-adenosyl-L-methionine => N-methyl-β-alanine + S-adenosyl-L-homocysteine (EC 2.1.1.49; RXN-6461)
   enzyme: N-methyltransferase, encoded by Sb10g028070.1 (SB10G028070.1), Sb10g022840.1 (SB10G022840.1), Sb10g008200.1 (SB10G008200.1), Sb10g004380.1 (SB10G004380.1), Sb10g004160.2 (SB10G004160.2), Sb10g004160.1 (SB10G004160.1), Sb09g026680.1 (SB09G026680.1), Sb09g026670.1 (SB09G026670.1), Sb09g002320.1 (SB09G002320.1), Sb08g000360.1 (SB08G000360.1), Sb07g026610.1 (SB07G026610.1), Sb07g005160.1 (SB07G005160.1), Sb06g032740.1 (SB06G032740.1), Sb06g032700.2 (SB06G032700.2), Sb06g032700.1 (SB06G032700.1), Sb06g025450.1 (SB06G025450.1), Sb05g003583.1 (SB05G003583.1), Sb05g003580.1 (SB05G003580.1), Sb05g001880.1 (SB05G001880.1), Sb05g001610.1 (SB05G001610.1), Sb05g000340.2 (SB05G000340.2), Sb05g000340.1 (SB05G000340.1), Sb04g030530.1 (SB04G030530.1), Sb04g028060.1 (SB04G028060.1), Sb04g024160.1 (SB04G024160.1), Sb04g022710.1 (SB04G022710.1), Sb04g011180.1 (SB04G011180.1), Sb04g007320.2 (SB04G007320.2), Sb04g007320.1 (SB04G007320.1), Sb03g043690.1 (SB03G043690.1), Sb03g037790.1 (SB03G037790.1), Sb03g033060.1 (SB03G033060.1), Sb03g010500.1 (SB03G010500.1), Sb03g010040.1 (SB03G010040.1), Sb02g044010.1 (SB02G044010.1), Sb02g043970.1 (SB02G043970.1), Sb02g039160.1 (SB02G039160.1), Sb02g038750.1 (SB02G038750.1), Sb02g038745.1 (SB02G038745.1), Sb02g029040.2 (SB02G029040.2), Sb02g029040.1 (SB02G029040.1), Sb02g028190.1 (SB02G028190.1), Sb02g027430.1 (SB02G027430.1), Sb02g027360.1 (SB02G027360.1), Sb02g009150.1 (SB02G009150.1), Sb02g009140.1 (SB02G009140.1), Sb02g009130.1 (SB02G009130.1), Sb02g009120.2 (SB02G009120.2), Sb02g009120.1 (SB02G009120.1), Sb02g005713.1 (SB02G005713.1), Sb02g003720.1 (SB02G003720.1), Sb01g049860.1 (SB01G049860.1), Sb01g043010.1 (SB01G043010.1), Sb01g042080.1 (SB01G042080.1), Sb01g042070.1 (SB01G042070.1), Sb01g038540.1 (SB01G038540.1), Sb01g036780.1 (SB01G036780.1), Sb01g032840.1 (SB01G032840.1), Sb01g032500.1 (SB01G032500.1), Sb01g032490.1 (SB01G032490.1), Sb01g031520.2 (SB01G031520.2), Sb01g031520.1 (SB01G031520.1), Sb01g021190.1 (SB01G021190.1), Sb01g020030.1 (SB01G020030.1), Sb01g020020.1 (SB01G020020.1), Sb01g009380.1 (SB01G009380.1), Sb01g008010.1 (SB01G008010.1), Sb01g005680.1 (SB01G005680.1), Sb01g005670.1 (SB01G005670.1), Sb01g005650.1 (SB01G005650.1), Sb01g005340.1 (SB01G005340.1), Sb01g004710.1 (SB01G004710.1), Sb01g002920.1 (SB01G002920.1)
2. N-methyl-β-alanine + S-adenosyl-L-methionine => N,N-dimethyl-β-alanine + S-adenosyl-L-homocysteine (EC 2.1.1.-; RXN-6462)
   enzyme: N-methyltransferase, encoded by Sb10g028070.1 (SB10G028070.1), Sb10g022840.1 (SB10G022840.1), Sb10g008200.1 (SB10G008200.1), Sb10g004380.1 (SB10G004380.1), Sb10g004160.2 (SB10G004160.2), Sb10g004160.1 (SB10G004160.1), Sb09g026680.1 (SB09G026680.1), Sb09g026670.1 (SB09G026670.1), Sb09g002320.1 (SB09G002320.1), Sb08g000360.1 (SB08G000360.1), Sb07g026610.1 (SB07G026610.1), Sb07g005160.1 (SB07G005160.1), Sb06g032740.1 (SB06G032740.1), Sb06g032700.2 (SB06G032700.2), Sb06g032700.1 (SB06G032700.1), Sb06g025450.1 (SB06G025450.1), Sb05g003583.1 (SB05G003583.1), Sb05g003580.1 (SB05G003580.1), Sb05g001880.1 (SB05G001880.1), Sb05g001610.1 (SB05G001610.1), Sb05g000340.2 (SB05G000340.2), Sb05g000340.1 (SB05G000340.1), Sb04g030530.1 (SB04G030530.1), Sb04g028060.1 (SB04G028060.1), Sb04g024160.1 (SB04G024160.1), Sb04g022710.1 (SB04G022710.1), Sb04g011180.1 (SB04G011180.1), Sb04g007320.2 (SB04G007320.2), Sb04g007320.1 (SB04G007320.1), Sb03g043690.1 (SB03G043690.1), Sb03g037790.1 (SB03G037790.1), Sb03g033060.1 (SB03G033060.1), Sb03g010500.1 (SB03G010500.1), Sb03g010040.1 (SB03G010040.1), Sb02g044010.1 (SB02G044010.1), Sb02g043970.1 (SB02G043970.1), Sb02g039160.1 (SB02G039160.1), Sb02g038750.1 (SB02G038750.1), Sb02g038745.1 (SB02G038745.1), Sb02g029040.2 (SB02G029040.2), Sb02g029040.1 (SB02G029040.1), Sb02g028190.1 (SB02G028190.1), Sb02g027430.1 (SB02G027430.1), Sb02g027360.1 (SB02G027360.1), Sb02g009150.1 (SB02G009150.1), Sb02g009140.1 (SB02G009140.1), Sb02g009130.1 (SB02G009130.1), Sb02g009120.2 (SB02G009120.2), Sb02g009120.1 (SB02G009120.1), Sb02g005713.1 (SB02G005713.1), Sb02g003720.1 (SB02G003720.1), Sb01g049860.1 (SB01G049860.1), Sb01g043010.1 (SB01G043010.1), Sb01g042080.1 (SB01G042080.1), Sb01g042070.1 (SB01G042070.1), Sb01g038540.1 (SB01G038540.1), Sb01g036780.1 (SB01G036780.1), Sb01g032840.1 (SB01G032840.1), Sb01g032500.1 (SB01G032500.1), Sb01g032490.1 (SB01G032490.1), Sb01g031520.2 (SB01G031520.2), Sb01g031520.1 (SB01G031520.1), Sb01g021190.1 (SB01G021190.1), Sb01g020030.1 (SB01G020030.1), Sb01g020020.1 (SB01G020020.1), Sb01g009380.1 (SB01G009380.1), Sb01g008010.1 (SB01G008010.1), Sb01g005680.1 (SB01G005680.1), Sb01g005670.1 (SB01G005670.1), Sb01g005650.1 (SB01G005650.1), Sb01g005340.1 (SB01G005340.1), Sb01g004710.1 (SB01G004710.1), Sb01g002920.1 (SB01G002920.1)
3. N,N-dimethyl-β-alanine + S-adenosyl-L-methionine => β-alanine betaine + S-adenosyl-L-homocysteine (EC 2.1.1.-; RXN-6464)
   enzyme: N-methyltransferase, encoded by Sb10g028070.1 (SB10G028070.1), Sb10g022840.1 (SB10G022840.1), Sb10g008200.1 (SB10G008200.1), Sb10g004380.1 (SB10G004380.1), Sb10g004160.2 (SB10G004160.2), Sb10g004160.1 (SB10G004160.1), Sb09g026680.1 (SB09G026680.1), Sb09g026670.1 (SB09G026670.1), Sb09g002320.1 (SB09G002320.1), Sb08g000360.1 (SB08G000360.1), Sb07g026610.1 (SB07G026610.1), Sb07g005160.1 (SB07G005160.1), Sb06g032740.1 (SB06G032740.1), Sb06g032700.2 (SB06G032700.2), Sb06g032700.1 (SB06G032700.1), Sb06g025450.1 (SB06G025450.1), Sb05g003583.1 (SB05G003583.1), Sb05g003580.1 (SB05G003580.1), Sb05g001880.1 (SB05G001880.1), Sb05g001610.1 (SB05G001610.1), Sb05g000340.2 (SB05G000340.2), Sb05g000340.1 (SB05G000340.1), Sb04g030530.1 (SB04G030530.1), Sb04g028060.1 (SB04G028060.1), Sb04g024160.1 (SB04G024160.1), Sb04g022710.1 (SB04G022710.1), Sb04g011180.1 (SB04G011180.1), Sb04g007320.2 (SB04G007320.2), Sb04g007320.1 (SB04G007320.1), Sb03g043690.1 (SB03G043690.1), Sb03g037790.1 (SB03G037790.1), Sb03g033060.1 (SB03G033060.1), Sb03g010500.1 (SB03G010500.1), Sb03g010040.1 (SB03G010040.1), Sb02g044010.1 (SB02G044010.1), Sb02g043970.1 (SB02G043970.1), Sb02g039160.1 (SB02G039160.1), Sb02g038750.1 (SB02G038750.1), Sb02g038745.1 (SB02G038745.1), Sb02g029040.2 (SB02G029040.2), Sb02g029040.1 (SB02G029040.1), Sb02g028190.1 (SB02G028190.1), Sb02g027430.1 (SB02G027430.1), Sb02g027360.1 (SB02G027360.1), Sb02g009150.1 (SB02G009150.1), Sb02g009140.1 (SB02G009140.1), Sb02g009130.1 (SB02G009130.1), Sb02g009120.2 (SB02G009120.2), Sb02g009120.1 (SB02G009120.1), Sb02g005713.1 (SB02G005713.1), Sb02g003720.1 (SB02G003720.1), Sb01g049860.1 (SB01G049860.1), Sb01g043010.1 (SB01G043010.1), Sb01g042080.1 (SB01G042080.1), Sb01g042070.1 (SB01G042070.1), Sb01g038540.1 (SB01G038540.1), Sb01g036780.1 (SB01G036780.1), Sb01g032840.1 (SB01G032840.1), Sb01g032500.1 (SB01G032500.1), Sb01g032490.1 (SB01G032490.1), Sb01g031520.2 (SB01G031520.2), Sb01g031520.1 (SB01G031520.1), Sb01g021190.1 (SB01G021190.1), Sb01g020030.1 (SB01G020030.1), Sb01g020020.1 (SB01G020020.1), Sb01g009380.1 (SB01G009380.1), Sb01g008010.1 (SB01G008010.1), Sb01g005680.1 (SB01G005680.1), Sb01g005670.1 (SB01G005670.1), Sb01g005650.1 (SB01G005650.1), Sb01g005340.1 (SB01G005340.1), Sb01g004710.1 (SB01G004710.1), Sb01g002920.1 (SB01G002920.1)

Genes (73): Sb10g028070.1, Sb10g022840.1, Sb10g008200.1, Sb10g004380.1, Sb10g004160.2, Sb10g004160.1, Sb09g026680.1, Sb09g026670.1, Sb09g002320.1, Sb08g000360.1, Sb07g026610.1, Sb07g005160.1, Sb06g032740.1, Sb06g032700.2, Sb06g032700.1, Sb06g025450.1, Sb05g003583.1, Sb05g003580.1, Sb05g001880.1, Sb05g001610.1, Sb05g000340.2, Sb05g000340.1, Sb04g030530.1, Sb04g028060.1, Sb04g024160.1, Sb04g022710.1, Sb04g011180.1, Sb04g007320.2, Sb04g007320.1, Sb03g043690.1, Sb03g037790.1, Sb03g033060.1, Sb03g010500.1, Sb03g010040.1, Sb02g044010.1, Sb02g043970.1, Sb02g039160.1, Sb02g038750.1, Sb02g038745.1, Sb02g029040.2, Sb02g029040.1, Sb02g028190.1, Sb02g027430.1, Sb02g027360.1, Sb02g009150.1, Sb02g009140.1, Sb02g009130.1, Sb02g009120.2, Sb02g009120.1, Sb02g005713.1, Sb02g003720.1, Sb01g049860.1, Sb01g043010.1, Sb01g042080.1, Sb01g042070.1, Sb01g038540.1, Sb01g036780.1, Sb01g032840.1, Sb01g032500.1, Sb01g032490.1, Sb01g031520.2, Sb01g031520.1, Sb01g021190.1, Sb01g020030.1, Sb01g020020.1, Sb01g009380.1, Sb01g008010.1, Sb01g005680.1, Sb01g005670.1, Sb01g005650.1, Sb01g005340.1, Sb01g004710.1, Sb01g002920.1
